# Oxidative phosphorylation - Mycolicibacterium mageritense
KEGG pathway mmat00190
Organism: Mycolicibacterium mageritense (Prokaryotes > Bacteria > Actinomycetota > Mycolicibacterium)
The steps and any description are KEGG's general ones. This genome's genes are matched to them by orthology.
Class: Metabolism > Energy metabolism

Reactions:
- Succinate + Quinone => Fumarate + Hydroquinone. Quinone + Succinate <=> Hydroquinone + Fumarate (R02164, EC 1.3.5.1). Catalysed by succinate dehydrogenase flavoprotein subunit: sdhA_1 (MMAGJ_17950), sdhA_2 (MMAGJ_46030), MMAGJ_46220; succinate dehydrogenase iron-sulfur subunit: MMAGJ_17960, sdhB (MMAGJ_46020); succinate dehydrogenase cytochrome b subunit: sdhC (MMAGJ_46050); succinate dehydrogenase membrane anchor subunit: MMAGJ_46040; succinate dehydrogenase flavoprotein subunit: frdA (MMAGJ_10410); succinate dehydrogenase iron-sulfur subunit: frdB (MMAGJ_10420); succinate dehydrogenase subunit C: MMAGJ_10430; succinate dehydrogenase subunit D: frdD (MMAGJ_10440).
- Ubiquinone + NADH + H+ => Ubiquinol + NAD+. Ubiquinone + NADH + H+ + 4 H+ <=> Ubiquinol + NAD+ + 4 H+ (R11945, EC 7.1.1.2). Catalysed by NADH-quinone oxidoreductase subunit A: nuoA_1 (MMAGJ_36500), nuoA_2 (MMAGJ_49980); NADH-quinone oxidoreductase subunit B: nuoB_1 (MMAGJ_36510), nuoB_2 (MMAGJ_49970); NADH-quinone oxidoreductase subunit C: nuoC_1 (MMAGJ_36520), nuoC_2 (MMAGJ_49960); NADH-quinone oxidoreductase subunit D: nuoD_1 (MMAGJ_36530), nuoD_2 (MMAGJ_49950); NADH-quinone oxidoreductase subunit E: MMAGJ_36540, MMAGJ_49940; NADH-quinone oxidoreductase subunit F: nuoF_1 (MMAGJ_36550), nuoF_2 (MMAGJ_49930); NADH-quinone oxidoreductase subunit G: nuoG_1 (MMAGJ_36560), nuoG_2 (MMAGJ_49920); NADH-quinone oxidoreductase subunit H: nuoH_1 (MMAGJ_36570), nuoH_2 (MMAGJ_49910); NADH-quinone oxidoreductase subunit I: nuoI_1 (MMAGJ_36580), nuoI_2 (MMAGJ_49900); NADH-quinone oxidoreductase subunit K: nuoK_1 (MMAGJ_36600), nuoK_2 (MMAGJ_49880); NADH-quinone oxidoreductase subunit L: nuoL_1 (MMAGJ_36610), nuoL_2 (MMAGJ_49870); NADH-quinone oxidoreductase subunit M: nuoM_1 (MMAGJ_36620), nuoM_2 (MMAGJ_49860); NADH-quinone oxidoreductase subunit N: nuoN_1 (MMAGJ_36630), nuoN_2 (MMAGJ_49850).

Other genes on the map:
- cydB (MMAGJ_62650): cytochrome bd ubiquinol oxidase subunit II [K00426; EC 7.1.1.7]
- ppk (MMAGJ_53740): polyphosphate kinase [K00937; EC 2.7.4.1]
- ppa (MMAGJ_32920): inorganic pyrophosphatase [K01507; EC 3.6.1.1]
- atpB (MMAGJ_02060): F-type H+-transporting ATPase subunit a [K02108]
- atpFH (MMAGJ_02030): F-type H+-transporting ATPase subunit b [K02109, K02113]
- atpF (MMAGJ_02040): F-type H+-transporting ATPase subunit b [K02109]
- atpA (MMAGJ_02020): F-type H+/Na+-transporting ATPase subunit alpha [K02111; EC 7.1.2.2, 7.2.2.1]
- atpD (MMAGJ_02000): F-type H+/Na+-transporting ATPase subunit beta [K02112; EC 7.1.2.2, 7.2.2.1]
- atpC (MMAGJ_01990): F-type H+-transporting ATPase subunit epsilon [K02114]
- atpG (MMAGJ_02010): F-type H+-transporting ATPase subunit gamma [K02115]
- ctaB (MMAGJ_61210): protoheme IX farnesyltransferase [K02257; EC 2.5.1.141]
- MMAGJ_61340: heme a synthase [K02259; EC 1.17.99.9]
- ctaD_1 (MMAGJ_46830): cytochrome c oxidase subunit I [K02274; EC 7.1.1.9]
- ctaD_2 (MMAGJ_52870): cytochrome c oxidase subunit I [K02274; EC 7.1.1.9]
- MMAGJ_72280: cytochrome b [K02276; EC 7.1.1.9]
- MMAGJ_72310: ubiquinol-cytochrome c reductase cytochrome b subunit [K03891; EC 7.1.1.8]
- MMAGJ_37790: polyphosphate kinase 2 [K22468; EC 2.7.4.34]
- ctaF (MMAGJ_72350): cytochrome c oxidase subunit IV [K27109; EC 7.1.1.9]

Modules complete in this genome:
- Fumarate reductase, prokaryotes (M00150)
- NADH:quinone oxidoreductase, prokaryotes (M00144)
- Succinate dehydrogenase, prokaryotes (M00149)
- Cytochrome bc1 complex respiratory unit (M00151)
- Cytochrome c oxidase, prokaryotes (M00155)
- F-type ATPase, prokaryotes and chloroplasts (M00157)
